Chitin degradation in Klebsiella pneumoniae subsp. pneumoniae HS11286

Class: Glycan degradation. Proteins placed by automatic annotation (unreviewed entries).

Member: chitin disaccharide deacetylase (EC 3.5.1.105). Genes: chbG (KPHS_21350, A0A0H3GN91)
  N,N'-diacetylchitobiose + H2O = N-acetyl-beta-D-glucosaminyl-(1->4)-D-glucosamine + acetate [RHEA:27469]
  diacetylchitobiose-6'-phosphate + H2O = N'-monoacetylchitobiose-6'-phosphate + acetate [RHEA:35083]
